Malonyl-CoA biosynthesis in Echinococcus granulosus

Class: Lipid metabolism. Proteins placed by automatic annotation (unreviewed entries).

Sub-pathway: malonyl-CoA from acetyl-CoA
Step 1 of 1: biotin carboxylase (EC 6.3.4.14); acetyl-CoA carboxylase (EC 6.4.1.2). Genes: EGR_09209 (W6URA6)
  N(6)-biotinyl-L-lysyl-[protein] + hydrogencarbonate + ATP = N(6)-carboxybiotinyl-L-lysyl-[protein] + ADP + phosphate + H(+) [RHEA:13501]
  hydrogencarbonate + acetyl-CoA + ATP = malonyl-CoA + ADP + phosphate + H(+) [RHEA:11308]
